Organism: Porphyromonas gingivalis W83, genome GCF_000007585.1 (Bacteroidota); 10 of 16 orthologous groups of one pathway present.

- RsmA, 16S rRNA A1518 and A1519 N6-dimethyltransferase RsmA/KsgA/DIM1 (COG0030; EC 2.1.1.182): PG_RS00625 (WP_004583779.1, 258 aa)
  adenosine(1518)/adenosine(1519) in 16S rRNA + 4 S-adenosyl-L-methionine = N(6)-dimethyladenosine(1518)/N(6)-dimethyladenosine(1519) in 16S rRNA + 4 S-adenosyl-L-homocysteine + 4 H(+)
- RsmB, 16S rRNA C967 or C1407 C5-methylase, RsmB/RsmF family (COG0144; EC 2.1.1.176): PG_RS01920 (WP_005875152.1, 468 aa)
  cytidine(967) in 16S rRNA + S-adenosyl-L-methionine = 5-methylcytidine(967) in 16S rRNA + S-adenosyl-L-homocysteine + H(+)
- RsmD, 16S rRNA G966 N2-methylase RsmD (COG0742; EC 2.1.1.171): PG_RS04840 (WP_005873658.1, 407 aa), PG_RS05715 (WP_005874849.1, 179 aa)
  guanosine(966) in 16S rRNA + S-adenosyl-L-methionine = N(2)-methylguanosine(966) in 16S rRNA + S-adenosyl-L-homocysteine + H(+)
- RsmE, 16S rRNA U1498 N3-methylase RsmE (COG1385; EC 2.1.1.193): PG_RS09560 (WP_005874303.1, 248 aa)
  uridine(1498) in 16S rRNA + S-adenosyl-L-methionine = N(3)-methyluridine(1498) in 16S rRNA + S-adenosyl-L-homocysteine + H(+)
- RsmG, 16S rRNA G527 N7-methylase RsmG (COG0357; EC 2.1.1.170): PG_RS05750 (WP_005874844.1, 224 aa)
  guanosine(527) in 16S rRNA + S-adenosyl-L-methionine = N(7)-methylguanosine(527) in 16S rRNA + S-adenosyl-L-homocysteine
- RmsH, 16S rRNA C1402 N4-methylase RsmH (COG0275; EC 2.1.1.199): PG_RS02535 (WP_005873934.1, 311 aa)
  cytidine(1402) in 16S rRNA + S-adenosyl-L-methionine = N(4)-methylcytidine(1402) in 16S rRNA + S-adenosyl-L-homocysteine + H(+)
- RsmI, 16S rRNA C1402 (ribose-2'-O) methylase RsmI (COG0313; EC 2.1.1.198): PG_RS01105 (WP_005874163.1, 233 aa), PG_RS01925 (WP_005875148.1, 237 aa)
  cytidine(1402) in 16S rRNA + S-adenosyl-L-methionine = 2'-O-methylcytidine(1402) in 16S rRNA + S-adenosyl-L-homocysteine + H(+)
- RimM, 16S rRNA maturation factor RimM (COG0806): PG_RS06015 (WP_005874311.1, 175 aa)
- RsuA, 16S rRNA U516 or 23S rRNA U2605 pseudouridylate synthase RsuA (COG1187; EC 5.4.99.19): PG_RS04970 (WP_005873702.1, 439 aa), PG_RS05135 (WP_004584372.1, 150 aa)
  uridine(516) in 16S rRNA = pseudouridine(516) in 16S rRNA
- YbeY, 16S rRNA maturation RNase YbeY (COG0319): PG_RS02255 (WP_005875087.1, 151 aa)
Not found in this genome: RsmC (COG2813), IMP4 (COG2136), Nop10 (COG2260), Tsr3 (COG2042), GAR1 (COG3277), RlmE (COG0293)

Pathway or system: 16S rRNA modification.
